DIMBOA-glucoside biosynthesis

Organism: Zea mays P39
Source: MaizeGDB_E2P2_P39 E2P2 pathway table (computationally predicted pathway/genome database)

Identifier: PWY-6950
Synonyms: DIMBOA biosynthesis
Pathway class: Phytoalexin Biosynthesis
Linked pathways: DIMBOA-β-D-glucoside -> S-adenosyl-L-methionine + DIMBOA-β-D-glucoside => H+ + HMDBOA-Glc + S-adenosyl-L-homocysteine; DIBOA-glucoside biosynthesis
Expected taxonomic range: Magnoliopsida
Expected taxonomic range: Magnoliopsida
References: PMID 18192444, 12359519, 19577780, 10804466, 12239364

Summary (from the reference record of this pathway):
General Background Benzoxazinoids were identified in the early 1960s as secondary metabolites of the grasses (including the major agricultural crops maize (Zea mays), wheat (Triticum aestivum), and rye (Secale cereale)) that function as natural pesticides and exhibit allelopathic properties [PMID 10804466]. Benzoxazinoids are synthesized in two subfamilies of the Poaceae and sporadically in single species of the dicots [PMID 19577780]. They play an important role in defense against pests such as insects, pathogenic fungi and bacteria. The most common benzoxazinoids are DIBOA and DIMBOA. Since the aglycone benzoxazinoids are autotoxic, they are stored in glucosylated forms that have reduced chemical reactivity [PMID 10804466]. The glucosides are stored in the vacuoles [PMID 12239364]. This allows the plants to store the toxic compounds in anticipation of pathogen attacks, prompting the suggestion to name these compounds "phytoanticipins". For the sythesis of DIBOA-β-D-glucoside, please see DIBOA-glucoside biosynthesis. About This Pathway While DIBOA is the main benzoxazinoid in some plants, including barley, in most other benzoxazinoid-producing plants, such as maize, DIBOA-β-D-glucoside is further converted to DIMBOA-β-D-glucoside [PMID 19577780] by a two-step hydroxylation/methylation at position C7, catalyzed by Bx6 and Bx7, respectively [PMID 18192444]. In addition, DIMBOA-β-D-glucoside has been reported to be further methylated in maize into HMDBOA-glucoside [PMID 12359519]. HMDBOA-glucoside is relatively lipophilic amongst benzoxazinoid glucosides, a property that may affect its absorption by pathogens at the site of interaction [PMID 12359519]. A number of defense reaction elicitors (chitin and chitosan fragments, heavy metal ions such as copper and jasmonic acid) have been shown to lead to the production of HDMBOA-glucoside in wheat, maize and Job's Tears plants [PMID 11314951, 12359519].

Reactions in order:
1. DIBOA-β-D-glucoside + dioxygen + 2-oxoglutarate => TRIBOA-β-D-glucoside + succinate + CO2 (EC 1.14.11.59; RXN-6685)
   no enzyme is linked to this step in the database
2. S-adenosyl-L-methionine + TRIBOA-β-D-glucoside => DIMBOA-β-D-glucoside + S-adenosyl-L-homocysteine + H+ (EC 2.1.1.241; RXN-6687)
   enzyme: 2,4,7-trihydroxy-1,4-benzoxazin-3-one-glucoside 7-O-methyltransferase, encoded by Zm00040ab180610, Zm00040ab180620, Zm00040ab181490

Genes (3): Zm00040ab180610, Zm00040ab180620, Zm00040ab181490
